Oxidative stress response
Rattus norvegicus pathway, WikiPathways WP408
This pathway was inferred from Homo sapiens pathway WP408.gpml (WP408_r137012) with a 84.0% conversion rate.
Classified as: oxidative stress response pathway

Oxidative stress represents an imbalance between the production and manifestation of reactive oxygen species and a biological system's ability to readily detoxify the reactive intermediates or to repair the resulting damage. Disturbances in the normal redox state of tissues can cause toxic effects through the production of peroxides and free radicals that damage all components of the cell, including proteins, lipids, and DNA. Some reactive oxidative species can even act as messengers through a phenomenon called redox signaling.
In humans, oxidative stress is involved in many diseases. Examples include sickle cell disease,[1] atherosclerosis, Parkinson's disease, heart failure, myocardial infarction, Alzheimer's disease, schizophrenia, bipolar disorder, fragile X syndrome[2] and chronic fatigue syndrome, but short-term oxidative stress may also be important in prevention of aging by induction of a process named mitohormesis.[3] Reactive oxygen species can be beneficial, as they are used by the immune system as a way to attack and kill pathogens.
Source: Wikipedia

Proteins on this pathway have targeted assays available via the CPTAC Assay Portal

Steps of the pathway (the order is not curated; it follows the arrows of the diagram):
1. Nox4 -> Reactive oxygen species
2. Reactive oxygen species -> (Mapk10, Mapk14)
3. Reactive oxygen species -> Adaptive response
4. (Mapk10, Mapk14) -> Activation
5. Activation -> (Sp1, Nfkb1, Nfe2l2)
6. Activation -> (Fos, JUNB)
7. (Sp1, Nfkb1, Nfe2l2) -> (Hmox1, Gpx1, GPX3, UGT1A6, Nqo1)
8. (Fos, JUNB) -> (Sp1, Nfkb1, Nfe2l2) (dashed line)
9. (Fos, JUNB) -> (Hmox1, Gpx1, GPX3, UGT1A6, Nqo1) (dashed line)
10. Adaptive response -> Activation
11. Adaptive response -> Repression of ROS- producing systems
12. Repression of ROS- producing systems -| (Xdh, Maoa)
13. Repression of ROS- producing systems -> Nfix
14. (Xdh, Maoa) -> Reactive oxygen species
15. Nfix -> Cyp1a1
16. NOX5 -> Reactive oxygen species

Also drawn, without a connecting line: (Mt2A, Gclc, Txnrd2, Cat, Txnrd1, Txn2); (Mgst1, SOD2, Gstt2, Sod3, Gsr, Sod1); Nox1; Cybb; Nox3

Gene products (31): Mgst1, Sp1, Sod2, Nfkb1, Mt2, Nfix, Nox1, Mapk10, Nfe2l2, Gclc, Hmox1, Mapk14, Txnrd2, Fos, Cat, Cyp1a1, Junb, Gstt2, Sod3, Gpx1, Nox4, Xdh, Txnrd1, Gpx3, Maoa, Gsr, Txn2, Nqo1, Sod1, Cybb, Nox3

Small molecules: Reactive oxygen species

Diagram labels: Inhibition of oxidases; Stress-regulated MAP kinase; TF activation; Immediate-early gene induction; Induction of antioxidant genes; TF inhibition; Repression
References:
- Morel Y et al. (1999) Repression of gene expression by oxidative stress. Biochem J. PMID 10477257